Vitamins and Cofactor Biosynthesis in Carboxydothermus hydrogenoformans Z 2901
Subsystem of EMBL GEMs Carboxydothermus hydrogenoformans Z 2901, a genome-scale metabolic model of Carboxydothermus hydrogenoformans Z 2901. It holds 9 reactions and 7 genes.
The model file names no subsystems; reactions are grouped by the subsystem or pathway that their identifiers have in BiGG, VMH, KEGG or MetaCyc, so a group may be only a fragment of its pathway.

reaction | equation | compartment | EC | gene rule | PMID
Futalosine synthase | Chorismate + H+ + IMP + Phosphoenolpyruvate → CO2 + 2 Phosphate + Pyruvate + Futalosine | cytosol | - | WP_011344699.1 | -
Futalosine hydrolase | H2O + Futalosine → Hypoxanthine + De-hypoxanthine futalosine | cytosol | 3.2.2.26 | - | -
Dehypoxanthinylfutalosine cyclase | 2 S-Adenosyl-L-methionine + 2 Flavodoxin reduced + De-hypoxanthine futalosine → 2 5'-Deoxyadenosine + 2 Flavodoxin semi oxidized + 2 L-Methionine + Cyclic de-hypoxanthine futalosine | cytosol | - | WP_011344698.1 or WP_011344700.1 | -
1,4-dihydroxy-6-naphthoate synthase | Cyclic de-hypoxanthine futalosine → 1,4-Dihydroxy-2-naphthoate + D-Glyceraldehyde | cytosol | - | - | -
Hydroxymethylpyrimidine kinase (UTP) | 4-Amino-5-hydroxymethyl-2-methylpyrimidine + UTP → 4-Amino-2-methyl-5-phosphomethylpyrimidine + H+ + UDP | cytosol | - | - | -
2C-methyl-D-erythritol 2,4 cyclodiphosphate dehydratase | 2-C-methyl-D-erythritol 2,4-cyclodiphosphate + H+ + Ferredoxin (reduced form 4:2) → 1-hydroxy-2-methyl-2-(E)-butenyl 4-diphosphate + H2O + Ferredoxin (oxidized form 4:2) | cytosol | - | WP_011344670.1 | -
5,10-methylenetetrahydrofolate reductase (FADH2) | FADH2 + H+ + 5,10-Methylenetetrahydrofolate → 5-Methyltetrahydrofolate + FAD | cytosol | 1.7.99.5 | WP_028052135.1 | -
Phosphopantothenate-cysteine ligase | D-4'-Phosphopantothenate + CTP + L-Cysteine → N-((R)-4-Phosphopantothenoyl)-L-cysteine + CDP + H+ + Phosphate | cytosol | 6.3.2.5 | WP_011344393.1 | -
Protoporphyrinogen oxidase (anaerobic, FAD) | 3 FAD + Protoporphyrinogen IX → 3 FADH2 + Protoporphyrin | cytosol | - | WP_011343415.1 | -